5-phospho-alpha-D-ribose 1-diphosphate biosynthesis in Paracoccus salipaludis

Class: Metabolic intermediate biosynthesis. Proteins placed by automatic annotation (unreviewed entries).

Sub-pathway: 5-phospho-alpha-D-ribose 1-diphosphate from D-ribose 5-phosphate (route I)
Step 1 of 1: ribose-phosphate diphosphokinase (EC 2.7.6.1). Genes: prs (CK240_04870, A0A2A2GNJ4)
  D-ribose 5-phosphate + ATP = 5-phospho-alpha-D-ribose 1-diphosphate + AMP + H(+) [RHEA:15609]

Sub-pathway: 5-phospho-alpha-D-ribose 1-diphosphate from D-ribose 5-phosphate (route II)
Step 3 of 3: ribose 1,5-bisphosphate phosphokinase (EC 2.7.4.23). Genes: phnN (CK240_06695, A0A2A2GKW7)
  alpha-D-ribose 1,5-bisphosphate + ATP = 5-phospho-alpha-D-ribose 1-diphosphate + ADP [RHEA:20109]
